DTDP-L-rhamnose biosynthesis in Psychroflexus sediminis

Class: Carbohydrate biosynthesis. Proteins placed by automatic annotation (unreviewed entries).

Member: dTDP-4-dehydrorhamnose 3,5-epimerase (EC 5.1.3.13). Genes: SAMN04488027_11272 (A0A1G7YHN7)
  dTDP-4-dehydro-6-deoxy-alpha-D-glucose = dTDP-4-dehydro-beta-L-rhamnose [RHEA:16969]
Member: dTDP-4-dehydrorhamnose reductase (EC 1.1.1.133). Genes: SAMN04488027_103199 (A0A1G7VAW6), SAMN04488027_11273 (A0A1G7YI03)
  dTDP-beta-L-rhamnose + NADP(+) = dTDP-4-dehydro-beta-L-rhamnose + NADPH + H(+) [RHEA:21796]
